A KEGG organism pathway
Organism: Battus philenor (pipe-vine swallowtail) (Eukaryotes > Animals > Insects > Lepidoptera)
Genes are placed on KEGG's reference pathway by orthology. The organism may not use every step.

Reaction sequence 1:
1. GDP-mannose => GDP-4-dehydro-6-deoxy-D-mannose. GDP-mannose <=> GDP-4-dehydro-6-deoxy-D-mannose + H2O (R00888, EC 4.2.1.47). Catalysed by GDPmannose 4,6-dehydratase: Gmd (137929959).
2. GDP-4-dehydro-6-deoxy-D-mannose => GDP-L-fucose. GDP-L-fucose + NADP+ <=> GDP-4-dehydro-6-deoxy-D-mannose + NADPH + H+ (R05692, EC 1.1.1.271). Catalysed by GDP-L-fucose synthase: Gmer (137926136).

Further reactions:
* UDP-glucose => UDP-glucuronate. UDP-glucose + H2O + 2 NAD+ <=> UDP-glucuronate + 2 NADH + 2 H+ (R00286, EC 1.1.1.22). Catalysed by UDPglucose 6-dehydrogenase: sgl (137926211).
* N-Acetyl-D-mannosamine 6-phosphate <=> N-Acetylneuraminate 9-phosphate. N-Acetylneuraminate 9-phosphate + Orthophosphate <=> N-Acetyl-D-mannosamine 6-phosphate + Phosphoenolpyruvate + H2O (R04435, EC 2.5.1.56, 2.5.1.57). Catalysed by sialic acid synthase: NANS (137926582), 137926679.
* N-Acetylneuraminate 9-phosphate => N-Acetylneuraminate. N-Acetylneuraminate 9-phosphate + H2O <=> N-Acetylneuraminate + Orthophosphate (R01805, EC 3.1.3.29). Catalysed by N-acylneuraminate-9-phosphatase: 137920097.
* D-Mannose 6-phosphate => 3-Deoxy-D-glycero-D-galacto-non-2-ulopyranosonate 9-phosphate. Phosphoenolpyruvate + D-Mannose 6-phosphate + H2O <=> 3-Deoxy-D-glycero-D-galacto-non-2-ulopyranosonate 9-phosphate + Orthophosphate (R11439, EC 2.5.1.132). Catalysed by sialic acid synthase: NANS, 137926679.
* D-Mannose 1-phosphate <=> GDP-mannose. GTP + D-Mannose 1-phosphate <=> Diphosphate + GDP-mannose (R00885, EC 2.7.7.13). Catalysed by mannose-1-phosphate guanylyltransferase: Gmppb (137920219), Gmppa (137925483).
* Ferricytochrome b5 => Ferrocytochrome b5. NADH + 2 Ferricytochrome b5 <=> NAD+ + 2 Ferrocytochrome b5 + H+ (R00100, EC 1.6.2.2). Catalysed by cytochrome-b5 reductase: 137918650, 137918911, 137928678, 137931095.
* N-Acetylneuraminate => N-Acetyl-D-mannosamine. N-Acetylneuraminate <=> N-Acetyl-D-mannosamine + Pyruvate (R01811, EC 4.1.3.3). Catalysed by N-acetylneuraminate lyase: 137919811.
* D-Glucose 1-phosphate <=> UDP-glucose. UTP + D-Glucose 1-phosphate <=> Diphosphate + UDP-glucose (R00289, EC 2.7.7.9). Catalysed by UTP--glucose-1-phosphate uridylyltransferase: UGP (137920496).
* N-Acetyl-alpha-D-glucosamine 1-phosphate => UDP-N-acetyl-alpha-D-glucosamine. UTP + N-Acetyl-alpha-D-glucosamine 1-phosphate <=> Diphosphate + UDP-N-acetyl-alpha-D-glucosamine (R00416, EC 2.7.7.23). Catalysed by UDP-N-acetylglucosamine/UDP-N-acetylgalactosamine diphosphorylase: mmy (137927294).

Name of this pathway: O-Antigen nucleotide sugar biosynthesis - Battus philenor (pipe-vine swallowtail)
KEGG pathway bphi00541
Class: Metabolism > Glycan biosynthesis and metabolism

Modules complete in this genome:
* GDP-L-Fuc biosynthesis, GDP-Man => GDP-L-Fuc (M01016)
